Organism: Yersinia thracica. Proteins placed by automatic annotation (unreviewed entries).

Sub-pathway: phenylpyruvate from prephenate
Step 1 of 1: prephenate dehydratase (EC 4.2.1.51); chorismate mutase (EC 5.4.99.5). Genes: pheA (ERS008472_02134, A0A0T9PL13)
  prephenate + H(+) = 3-phenylpyruvate + CO2 + H2O [RHEA:21648]
  chorismate = prephenate [RHEA:13897]

Pathway: L-phenylalanine biosynthesis (amino-acid biosynthesis) in Yersinia thracica.
